L-arginine biosynthesis in Methanobacterium lacus

Class: Amino-acid biosynthesis. Proteins placed by automatic annotation (unreviewed entries).

Sub-pathway: L-ornithine and N-acetyl-L-glutamate from L-glutamate and N(2)-acetyl-L-ornithine (cyclic)
Step 1 of 1: glutamate N-acetyltransferase (EC 2.3.1.35). Genes: argJ (Metbo_0960, F0TC56)
  N(2)-acetyl-L-ornithine + L-glutamate = N-acetyl-L-glutamate + L-ornithine [RHEA:15349]

Sub-pathway: N(2)-acetyl-L-ornithine from L-glutamate
Step 2 of 4: acetylglutamate kinase (EC 2.7.2.8). Genes: argB (Metbo_0959, F0TC55)
  N-acetyl-L-glutamate + ATP = N-acetyl-L-glutamyl 5-phosphate + ADP [RHEA:14629]
Step 3 of 4: N-acetyl-gamma-glutamyl-phosphate reductase (EC 1.2.1.38). Genes: argC (Metbo_0957, F0TC53)
  N-acetyl-L-glutamate 5-semialdehyde + phosphate + NADP(+) = N-acetyl-L-glutamyl 5-phosphate + NADPH + H(+) [RHEA:21588]
Step 4 of 4: acetylornithine transaminase (EC 2.6.1.11). Genes: argD (Metbo_0120, F0T7E4)
  N(2)-acetyl-L-ornithine + 2-oxoglutarate = N-acetyl-L-glutamate 5-semialdehyde + L-glutamate [RHEA:18049]

Sub-pathway: carbamoyl phosphate from bicarbonate
Step 1 of 1: carbamoyl-phosphate synthase (glutamine-hydrolyzing) (EC 6.3.5.5). Genes: carA (Metbo_2227, F0TCQ1)
  hydrogencarbonate + L-glutamine + 2 ATP + H2O = carbamoyl phosphate + L-glutamate + 2 ADP + phosphate + 2 H(+) [RHEA:18633]
  L-glutamine + H2O = L-glutamate + NH4(+) [RHEA:15889]
Step 1 of 1: carbamoyl-phosphate synthase (glutamine-hydrolyzing) (EC 6.3.5.5); carbamoyl-phosphate synthase (ammonia) (EC 6.3.4.16). Genes: carB (Metbo_2228, F0TCQ2)
  hydrogencarbonate + L-glutamine + 2 ATP + H2O = carbamoyl phosphate + L-glutamate + 2 ADP + phosphate + 2 H(+) [RHEA:18633]
  hydrogencarbonate + NH4(+) + 2 ATP = carbamoyl phosphate + 2 ADP + phosphate + 2 H(+) [RHEA:18029]

Sub-pathway: L-arginine from L-ornithine and carbamoyl phosphate
Step 2 of 3: argininosuccinate synthase (EC 6.3.4.5). Genes: argG (Metbo_0256, F0T896)
  L-citrulline + L-aspartate + ATP = 2-(N(omega)-L-arginino)succinate + AMP + diphosphate + H(+) [RHEA:10932]
Step 3 of 3: argininosuccinate lyase (EC 4.3.2.1). Genes: argH (Metbo_0597, F0TA25)
  2-(N(omega)-L-arginino)succinate = fumarate + L-arginine [RHEA:24020]
